Organism: Anaerospora hongkongensis. Proteins placed by automatic annotation (unreviewed entries).

Sub-pathway: S-adenosyl-L-methionine from L-methionine
Step 1 of 1: methionine adenosyltransferase (EC 2.5.1.6). Genes: metK (EV210_10195, A0A4R1Q1Q9)
  L-methionine + ATP + H2O = S-adenosyl-L-methionine + phosphate + diphosphate [RHEA:21080]

Pathway: S-adenosyl-L-methionine biosynthesis (amino-acid biosynthesis) in Anaerospora hongkongensis.
